Glyoxylate cycle in Fusarium oxysporum f. sp. raphani 54005

Class: Carbohydrate metabolism. Proteins placed by automatic annotation (unreviewed entries).

Sub-pathway: (S)-malate from isocitrate
Step 2 of 2: malate synthase (EC 2.3.3.9). Genes: FOQG_01758 (X0CY79)
  glyoxylate + acetyl-CoA + H2O = (S)-malate + CoA + H(+) [RHEA:18181]
